Target: RICTOR
Organism: Homo sapiens
Evidence: text mining, prediction, high-throughput screens or automatic expansion of pathway diagrams; not curated as such by hand
Identifier: Q6R327
Protein name: Rapamycin-insensitive companion of mTOR

Text-mined or predicted regulation:
ATF2 (Cyclic AMP-dependent transcription factor ATF-2) acts on RICTOR [Sparser; PMID 19185849]
CLEC3B (Tetranectin) acts on RICTOR [REACH; PMID 21698202]
EGF (Pro-epidermal growth factor) acts on RICTOR [BEL-Large-Corpus; PMID 17081983]
HTN3 (Histatin-3) acts on RICTOR [Sparser; PMID 19185849]
PCSK1 (Neuroendocrine convertase 1) acts on RICTOR [REACH; PMID 34682865]
PLK1 (Serine/threonine-protein kinase PLK1) acts on RICTOR [REACH, RLIMS-P; PMID 25714006]
PTEN (Phosphatidylinositol 3,4,5-trisphosphate 3-phosphatase and dual-specificity protein phosphatase PTEN) acts on RICTOR [REACH; PMID 27239959]
RPS6 (Small ribosomal subunit protein eS6) acts on RICTOR [REACH; PMID 26356562]
CEBPB (CCAAT/enhancer-binding protein beta) induces transcription of RICTOR [ExTRI; PMID 20637321]
Transcription factors without a cited paper, each regulates transcription of RICTOR: ADNP, ARID3A, FOSL1, FOXJ2, JUN, MAFF, MAFG, MEF2B, NFE2L1, NFE2L2, NR2F2, STAT2, TBP, TERF2, TGIF2, ZEB2, ZNF165 [ReMap, DoRothEA confidence D]; CTCF, EGR1, ETS1, FOS, FOXA1, GATA3, HNF4A, MITF, RUNX1, STAT1, TAL1, TFAP2C, ZNF263 [PAZAR, DoRothEA confidence D]; FOXP1, HMBOX1, KMT2A, POU2F1 [ARACNe-GTEx, ReMap, DoRothEA confidence C]; ZBTB33 [HOCOMOCO, ReMap, DoRothEA confidence C]
Phosphorylation at Ser9 by ATF2 [Sparser; PMID 19185849]; HTN3 [Sparser; PMID 19185849]
Phosphorylation at Ser21 by EGF [BEL-Large-Corpus; PMID 17081983]
Phosphorylation at Thr1135 by PTEN [REACH; PMID 27239959]; RPS6 [REACH; PMID 26356562]; ILK [REACH, Sparser; PMID 22310280]; PCSK1 [REACH; PMID 34682865]
Phosphorylation at Ser1162 by PLK1 [REACH, RLIMS-P; PMID 25714006]
Phosphorylation at Ser1235 by CLEC3B [REACH; PMID 21698202]